One subsystem of AGORA2 Ruthenibacterium lactatiformans 668, a genome-scale metabolic model of Ruthenibacterium lactatiformans 668, version 2.01: 26 reactions and 29 genes.

1. 6-phospho-beta-glucosidase, EC 3.2.1.86
   H2O + Salicin 6-phosphate → 2-(Hydroxymethyl)phenol + D-Glucose 6-phosphate  (cytosol)

2. alpha-D-Glucose 6-phosphate ketol-isomerase, EC 5.3.1.9
   D-Glucose 6-phosphate ⇌ beta-D-glucose 6-phosphate  (cytosol)
   Genes: ASJ35_RS10970

3. beta-D-Glucose 6-phosphate ketol-isomerase, EC 5.3.1.9
   beta-D-glucose 6-phosphate ⇌ D-Fructose 6-phosphate  (cytosol)
   Genes: ASJ35_RS10970

4. Phosphofructokinase, EC 2.7.1.11
   ATP + D-Fructose 6-phosphate → ADP + D-Fructose 1,6-bisphosphate + H+  (cytosol)
   Genes: ASJ35_RS08815 or ASJ35_RS12230 or ASJ35_RS13775

5. Fructose-Bisphosphate Aldolase, EC 4.1.2.13
   D-Fructose 1,6-bisphosphate ⇌ Dihydroxyacetone phosphate + Glyceraldehyde 3-phosphate  (cytosol)
   Genes: ASJ35_RS14375 or ASJ35_RS13410 or ASJ35_RS03110

6. Triose-Phosphate Isomerase, EC 5.3.1.1
   Dihydroxyacetone phosphate ⇌ Glyceraldehyde 3-phosphate  (cytosol)
   Genes: ASJ35_RS08315

7. Glyceraldehyde-3-Phosphate Dehydrogenase, EC 1.2.1.12, 1.2.1.59
   Glyceraldehyde 3-phosphate + NAD+ + phosphate ⇌ 3-Phospho-D-glyceroyl phosphate + H+ + NADH  (cytosol)
   Genes: ASJ35_RS04060

8. Phosphoglycerate Kinase, EC 2.7.2.3
   3-Phospho-D-glycerate + ATP ⇌ 3-Phospho-D-glyceroyl phosphate + ADP  (cytosol)
   Genes: ASJ35_RS08310

9. Fructose-Bisphosphatase, EC 3.1.3.11
   D-Fructose 1,6-bisphosphate + H2O → D-Fructose 6-phosphate + phosphate  (cytosol)
   Genes: ASJ35_RS07150

10. Glucose-6-Phosphate Isomerase, EC 5.3.1.9
   D-Glucose 6-phosphate ⇌ D-Fructose 6-phosphate  (cytosol)
   Genes: ASJ35_RS10970

11. Phosphoglucomutase, EC 5.4.2.2, 5.4.2.5, 5.4.2.8
   D-Glucose 1-phosphate ⇌ D-Glucose 6-phosphate  (cytosol)

12. alcohol dehydrogenase (ethanol), EC 1.1.1.1, 1.1.1.71
   Ethanol + NAD+ ⇌ Acetaldehyde + H+ + NADH  (cytosol)
   Genes: ASJ35_RS12365 or ASJ35_RS04860 or ASJ35_RS05620

13. Aldehyde Dehydrogenase (Acetaldehyde, NAD), EC 1.2.1.3, 1.2.1.5
   Acetaldehyde + H2O + NAD+ → Acetate + 2 H+ + NADH  (cytosol)
   Genes: ASJ35_RS16695 or ASJ35_RS12645

14. Enolase, EC 4.2.1.11
   D-Glycerate 2-phosphate ⇌ H2O + Phosphoenolpyruvate  (cytosol)
   Genes: ASJ35_RS13645

15. Pyruvate Kinase, EC 2.7.1.40
   ADP + H+ + Phosphoenolpyruvate → ATP + Pyruvate  (cytosol)
   Genes: ASJ35_RS01145

16. L-Lactate Dehydrogenase, EC 1.1.1.27
   L-lactate + NAD+ ⇌ H+ + NADH + Pyruvate  (cytosol)
   Genes: ASJ35_RS09555 or ASJ35_RS16045

17. Pyruvate,phosphate dikinase., EC 2.7.9.1
   ATP + phosphate + Pyruvate → AMP + H+ + Phosphoenolpyruvate + Diphosphate  (cytosol)
   Genes: ASJ35_RS03215

18. fructose-1-phosphate kinase, EC 2.7.1.56
   ATP + D-Fructose 1-phosphate → ADP + D-Fructose 1,6-bisphosphate + H+  (cytosol)
   Genes: unknown gene and ASJ35_RS10090

19. aldose 1-epimerase (glucose), reversible, EC 5.1.3.3
   beta D-glucose ⇌ D-glucose  (cytosol)
   Genes: ASJ35_RS08340

20. Hexokinase (D-Glucose:ATP), EC 2.7.1.1, 2.7.1.2
   ATP + D-glucose → ADP + D-Glucose 6-phosphate + H+  (cytosol)
   Genes: ASJ35_RS06525 or ASJ35_RS13750

21. glucose-1-phosphate adenylyltransferase, EC 2.7.7.27
   ATP + D-Glucose 1-phosphate + H+ → ADP alpha-D-glucoside(2-) + Diphosphate  (cytosol)
   Genes: ASJ35_RS12525 and ASJ35_RS12520

22. ATPD-glucose 6-phosphotransferase, EC 2.7.1.1
   ATP + beta D-glucose → ADP + beta-D-glucose 6-phosphate + H+  (cytosol)
   Genes: ASJ35_RS13750 or ASJ35_RS06525

23. Phosphoenolpyruvate Carboxykinase (GTP), EC 4.1.1.32
   GTP + Oxaloacetate → CO2 + GDP + Phosphoenolpyruvate  (cytosol)
   Genes: ASJ35_RS11655

24. Phosphofructokinase, EC 2.7.1.11
   ATP + D-Tagatose 6-phosphate → ADP + H+ + D-Tagatose 1,6-biphosphate  (cytosol)
   Genes: (unknown gene and ASJ35_RS10090) or (ASJ35_RS12230 or ASJ35_RS13775 or ASJ35_RS08815)

25. Phosphoglycerate Mutase, EC 5.4.2.1, 5.4.2.11, 5.4.2.12
   D-Glycerate 2-phosphate ⇌ 3-Phospho-D-glycerate  (cytosol)
   Genes: ASJ35_RS08320

26. D-Glyceraldehyde:NAD+ Oxidoreductase Ec:1.2.1.3
   D-Glyceraldehyde + H2O + NAD+ ⇌ D-glycerate + 2 H+ + NADH  (cytosol)
   Genes: ASJ35_RS16695 or ASJ35_RS12645

Genes: ASJ35_RS12365, ASJ35_RS04860, ASJ35_RS05620, ASJ35_RS16695, ASJ35_RS12645, ASJ35_RS13645, ASJ35_RS14375, ASJ35_RS13410, ASJ35_RS03110, ASJ35_RS07150, ASJ35_RS10090, ASJ35_RS10970, ASJ35_RS08340, ASJ35_RS04060, ASJ35_RS12525, ASJ35_RS12520, ASJ35_RS06525, ASJ35_RS13750, ASJ35_RS09555, ASJ35_RS16045, ASJ35_RS11655, ASJ35_RS08815, ASJ35_RS12230, ASJ35_RS13775, ASJ35_RS08310, ASJ35_RS08320, ASJ35_RS03215, ASJ35_RS01145, ASJ35_RS08315

Subsystem: Glycolysis/gluconeogenesis